Biotin metabolism in Vibrio splendidus
Subsystem of Vibrio_splendidus_S52_bc47__testmultiplegenomes_RAST_fbamodel_SEED_model (TheMEMOLab/SalmonMicrobialGenomeAtlas_SMGA), a genome-scale metabolic model of Vibrio splendidus. It holds 6 reactions and 5 genes.
The model file names no subsystems; reactions are grouped by the subsystem or pathway that their identifiers have in BiGG, VMH, KEGG or MetaCyc, so a group may be only a fragment of its pathway.

1. Biotin:CoA ligase (AMP-forming) (rxn00792_c0), EC 6.2.1.11, 6.3.4.10, 6.3.4.11
   ATP + BIOT -> PPi + Biotinyl-5-AMP  (cytosol_0)
   Genes: Vibrio_splendidus_S52_bc47__testmultiplegenomes.RAST.CDS.1202

2. Biotinyl-5'-AMP:apo-[carboxylase] ligase (AMP-forming) (rxn06864_c0), EC 6.3.4.10, 6.3.4.11, 6.3.4.15
   Biotinyl-5-AMP + Apo-[carboxylase] <-> AMP + H+ + Holo-[carboxylase]  (cytosol_0)
   Genes: Vibrio_splendidus_S52_bc47__testmultiplegenomes.RAST.CDS.1202

3. 6 Carboxyhexanoyl CoA L alanine C carboxyhexanoyltransferase decarboxylating (rxn02297_c0), EC 2.3.1.47
   L-Alanine + H+ + Pimeloyl-CoA -> CoA + CO2 + 8-Amino-7-oxononanoate  (cytosol_0)
   Genes: Vibrio_splendidus_S52_bc47__testmultiplegenomes.RAST.CDS.3110

4. S-Adenosyl-L-methionine:8-amino-7-oxononanoate aminotransferase (rxn02312_c0), EC 2.6.1.62
   S-Adenosyl-L-methionine + 8-Amino-7-oxononanoate <-> 7-8-Diaminononanoate + S-Adenosyl-4-methylthio-2-oxobutanoate  (cytosol_0)
   Genes: Vibrio_splendidus_S52_bc47__testmultiplegenomes.RAST.CDS.3112

5. 7,8-Diaminononanoate:carbon-dioxide cyclo-ligase (rxn02277_c0), EC 6.3.3.3
   ATP + CO2 + 7-8-Diaminononanoate -> ADP + Phosphate + 3 H+ + Dethiobiotin  (cytosol_0)
   Genes: Vibrio_splendidus_S52_bc47__testmultiplegenomes.RAST.CDS.3108

6. pimelyl acyl carrier protein methyl ester hydrolase (rxn16573_c0), EC 3.1.1.85
   H2O + O-[S-(6-methoxycarbonylhexanoyl)pantetheine-4'-phosphoryl]-L-serine(1-) residue <-> Methanol + 7-Hydroxy-7-oxoheptanoyl-[acyl-carrier protein]  (cytosol_0)
   Genes: Vibrio_splendidus_S52_bc47__testmultiplegenomes.RAST.CDS.936

Genes: Vibrio_splendidus_S52_bc47__testmultiplegenomes.RAST.CDS.1202, Vibrio_splendidus_S52_bc47__testmultiplegenomes.RAST.CDS.3112, Vibrio_splendidus_S52_bc47__testmultiplegenomes.RAST.CDS.3108, Vibrio_splendidus_S52_bc47__testmultiplegenomes.RAST.CDS.3110, Vibrio_splendidus_S52_bc47__testmultiplegenomes.RAST.CDS.936